Organism: Nesterenkonia natronophila. Proteins placed by automatic annotation (unreviewed entries).

Member: molybdopterin molybdotransferase (EC 2.10.1.1). Genes: D3250_05755 (A0A3A4F1D1), D3250_03265 (A0A3A4F4P5)
  adenylyl-molybdopterin + molybdate = Mo-molybdopterin + AMP + H(+) [RHEA:35047]
Member: GTP 3',8-cyclase (EC 4.1.99.22). Genes: moaA (D3250_03260, A0A3A4FCL4)
  GTP + AH2 + S-adenosyl-L-methionine = (8S)-3',8-cyclo-7,8-dihydroguanosine 5'-triphosphate + 5'-deoxyadenosine + L-methionine + A + H(+) [RHEA:49576]
Member: cyclic pyranopterin monophosphate synthase (EC 4.6.1.17). Genes: moaC (D3250_03270, A0A3A4G3H5)
  (8S)-3',8-cyclo-7,8-dihydroguanosine 5'-triphosphate = cyclic pyranopterin phosphate + diphosphate [RHEA:49580]

Pathway: molybdopterin biosynthesis (cofactor biosynthesis) in Nesterenkonia natronophila.
